Gut microbiome atlas model msp_1207: Reactions with no subsystem (part 1 of 2)
Organism: unclassified Bacteroides (metagenomic species pangenome msp_1207)
406 reactions.

reaction | equation | compartment | EC | gene rule | PMID
rxn00014: Ferrocytochrome-c:hydrogen-peroxide oxidoreductase | H2O2 + 2 H+ + 2 Cytochrome c2+ => 2 H2O + 2 Cytochrome c3+ | cytosol | 1.11.1.5 | - | -
rxn00066: NADH:hydrogen-peroxide oxidoreductase | NADH + H2O2 + H+ => 2 H2O + NAD | cytosol | 1.11.1.1 | - | -
rxn00106: Triphosphate phosphohydrolase | Phosphate + PPi => H2O + Triphosphate | cytosol | 3.6.1.25, 3.6.1.1 | - | -
rxn10052: adenylate kinase (Inorganic triphosphate) | AMP + H+ + Triphosphate <=> ADP + PPi | cytosol | 2.7.4.3 | - | -
rxn00137: Adenosine 3',5'-bisphosphate 3'(2')-phosphohydrolase | H2O + Adenosine 3-5-bisphosphate => Phosphate + AMP + H+ | cytosol | 3.1.3.7 | - | -
rxn00273: Acetyl-CoA:glycine C-acetyltransferase | CoA + 2-Amino-acetoacetate => Acetyl-CoA + Glycine | cytosol | 2.3.1.29 | - | -
rxn00972: Acetyl-CoA:citrate CoA-transferase | Acetyl-CoA + Citrate <=> Acetate + (3S)-Citryl-CoA | cytosol | 2.8.3.10 | - | -
rxn01133: Acetyl-CoA:maltose O-acetyltransferase | Acetyl-CoA + Maltose => CoA + Acetyl-maltose | cytosol | 2.3.1.79 | - | -
rxn02199: Acetyl-CoA:chloramphenicol O3-acetyltransferase | Acetyl-CoA + Chloramphenicol => CoA + Chloramphenicol 3-acetate | cytosol | 2.3.1.28 | - | -
rxn06699: Acetyl-CoA:heparan-alpha-D-glucosaminide N-acetyltransferase | Acetyl-CoA + Heparan sulfate alpha-D-glucosaminide <=> CoA + Heparan sulfate N-acetyl-alpha-D-glucosaminide | cytosol | 2.3.1.78 | - | -
rxn08607: D-glucose O-acetyltransferase | Acetyl-CoA + D-Glucose => CoA + 6-Acetyl-D-glucose | cytosol | 2.3.1.79 | - | -
rxn09265: Spermidine acetyltransferase (N8) | Acetyl-CoA + Spermidine => CoA + H+ + N8-Acetylspermidine | cytosol | 2.3.1.57 | - | -
rxn09949: Spermidine acetyltransferase (spermine) | 2 Acetyl-CoA + Spermine => 2 CoA + 2 H+ + N1,N12-Diacetylspermine | cytosol | 2.3.1.57 | - | -
rxn14279: acetyl-CoA:phosphinothricin N-acetyltransferase | Acetyl-CoA + Phosphinothricin <=> CoA + N-Acetylphinothricin | cytosol | 2.3.1.183 | - | -
Biomass_Bacteria | 54.613 H2O + 59.98 ATP + 0.001787 NAD + 4.5e-05 NADH + 0.000335 NADPH + 0.000112 NADP + 0.000168 CoA + 0.01128 NH3 + 0.000223 FAD + 0.000223 Pyridoxal phosphate + 0.000223 S-Adenosyl-L-methionine + 0.000279 Acetyl-CoA + 0.2557 L-Glutamate + 0.000223 Heme + 0.003008 Mn2+ + 0.5953 Glycine + 0.003008 Zn2+ + 0.4991 L-Alanine + 0.2091 GTP + 0.3334 L-Lysine + 0.2342 L-Aspartate + 0.000223 GSH + 0.00376 Sulfate + 0.2874 L-Arginine + 0.1298 CTP + 0.2557 L-Glutamine + 0.2097 L-Serine + 0.000223 TPP + 0.003008 Cu2+ + 0.1493 L-Methionine + 0.1401 UTP + 0.004512 Ca2+ + 0.05523 L-Tryptophan + 0.18 L-Phenylalanine + 0.134 L-Tyrosine + 3.1e-05 Malonyl-CoA + 9.8e-05 Succinyl-CoA + 0.08899 L-Cysteine + 0.000223 Tetrahydrofolate + 0.004512 Cl- + 0.4378 L-Leucine + 0.02481 dATP + 0.03327 Putrescine + 0.0921 L-Histidine + 0.000223 5-10-Methylenetetrahydrofolate + 0.2148 L-Proline + 0.2342 L-Asparagine + 0.003008 Co2+ + 0.4119 L-Valine + 0.2465 L-Threonine + 0.000223 10-Formyltetrahydrofolate + 0.000223 Chorismate + 0.000223 Riboflavin + 0.02561 dGTP + 0.007519 Mg + 0.006744 Spermidine + 0.2823 L-Isoleucine + 0.000223 5-Methyltetrahydrofolate + 0.02561 dCTP + 0.02481 TTP + 0.000223 Siroheme + 5.5e-05 Bactoprenyl diphosphate + 0.006767 Fe2+ + 0.006767 fe3 + 0.001345 two linked disacharide tripeptide murein units (uncrosslinked, middle of chain) + 0.000605 two disacharide linked murein units, tripeptide crosslinked tetrapeptide (A2pm->D-ala) (middle of chain) + 0.005381 two linked disacharide tetrapeptide murein units (uncrosslinked, middle of chain) + 0.005448 two disacharide linked murein units, tetrapeptide corsslinked tetrapeptide (A2pm->D-ala) (middle of chain) + 0.000673 three disacharide linked murein units (tetrapeptide crosslinked tetrapeptide (A2pm->D-ala) & tetrapeptide corsslinked tetrapeptide (A2pm->D-ala)) (middle of chain) => 59.81 ADP + 58.8062 Phosphate + 0.7498 PPi + 59.81 H+ + Biomass | cytosol | - | - | -
rxn03094: Glycodeoxycholate amidohydrolase | H2O + Glycodeoxycholate <=> Glycine + Deoxycholate | cytosol | 3.5.1.24 | - | -
rxn08133: aminopeptidase (pro-gly) | H2O + L-Prolinylglycine <=> Glycine + L-Proline | cytosol | 3.4.11.2 | - | -
rxn09631: thiazole phosphate synthesis (xylulose 5-phosphate), yeast-specific | Glycine + H+ + L-Cysteine + D-Xylulose5-phosphate + O-Acetyl-L-homoserine => 3 H2O + CO2 + NH3 + Pyruvate + Acetate + GABA + 4-Methyl-5--2-phosphoethyl-thiazole | cytosol | - | - | -
rxn00950: Cystathionine L-homocysteine-lyase (deaminating) | H2O + Cystathionine <=> NH3 + Pyruvate + Homocysteine | cytosol | 4.4.1.8 | - | -
rxn02185: 2-Acetolactate pyruvate-lyase (carboxylating) | TPP + ALCTT <=> Pyruvate + 2-Hydroxyethyl-ThPP | cytosol | 2.2.1.6 | - | -
rxn05938 | CoA + Pyruvate + Oxidizedferredoxin => CO2 + Acetyl-CoA + H+ + Reducedferredoxin | cytosol | 1.2.7.1 | - | -
rxn05937: Ferredoxin:NADP+ oxidoreductase | NADP + H+ + Reducedferredoxin <=> NADPH + Oxidizedferredoxin | cytosol | 1.18.1.2 | - | -
rxn05759: Reduced ferredoxin:H+ oxidoreductase | 2 Oxidizedferredoxin + H2 => 2 H+ + 2 Reducedferredoxin | cytosol | 1.12.7.2 | - | -
rxn05939: 2-oxoglutarate synthase (rev) | CO2 + H+ + Succinyl-CoA + Reducedferredoxin <=> CoA + 2-Oxoglutarate + Oxidizedferredoxin | cytosol | 1.2.7.3 | - | -
rxn02339: 4-Hydroxy-L-glutamate:2-oxoglutarate aminotransferase | 2-Oxoglutarate + 4-Hydroxy-L-glutamate <=> L-Glutamate + 4-Hydroxy-2-oxoglutarate | cytosol | 2.6.1.23, 2.6.1.1 | - | -
rxn11943: D-Lysine:2-oxoglutarate aminotransferase | 2-Oxoglutarate + D-Lysine <=> L-Glutamate + 2-Oxo-6-aminocaproate | cytosol | 2.6.1.21 | - | -
rxn05940: 2-oxobutanoate:ferredoxin 2-oxidoreductase (CoA-propionylating) | CoA + 2-Oxobutyrate + Oxidizedferredoxin <=> CO2 + H+ + Propionyl-CoA + Reducedferredoxin | cytosol | 1.2.7.1, 1.2.7.2 | - | -
rxn07193: 3-(indol-3-yl)pyruvate:ferredoxin oxidoreductase | CO2 + H+ + S-2-(Indol-3-yl)acetyl-CoA + Reducedferredoxin => CoA + Indolepyruvate + Oxidizedferredoxin | cytosol | 1.2.7.8 | - | -
rxn10951: PDH2 | CoA + Pyruvate + FMN + H+ => CO2 + Acetyl-CoA + FMNH2 | cytosol | 1.2.7.1 | - | -
rxn11007: TMDSf | 5-10-Methylenetetrahydrofolate + dUMP + FMNH2 <=> FMN + Tetrahydrofolate + dTMP | cytosol | 2.1.1.45 | - | -
rxn00685: 5,6,7,8-Tetrahydrofolate:NAD+ oxidoreductase | NAD + Tetrahydrofolate => NADH + 3 H+ + Folate | cytosol | 1.5.1.3 | - | -
rxn00687: 5,6,7,8-Tetrahydrofolate:NADP+ oxidoreductase | NADP + Tetrahydrofolate => NADPH + 3 H+ + Folate | cytosol | 1.5.1.3 | - | -
rxn09498: glycine-cleavage system (lipoamide) irreversible, mitochondrial | Tetrahydrofolate + S-aminomethyldihydrolipoamide <=> NH3 + 5-10-Methylenetetrahydrofolate + Dihydrolipoamide | cytosol | 2.1.2.10 | - | -
rxn01241: Dihydrolipoamide:NAD+ oxidoreductase | NAD + Dihydrolipoamide <=> NADH + H+ + Lipoamide | cytosol | 1.8.1.4 | - | -
rxn90004 | Pyruvate + dCTP <=> Phosphoenolpyruvate + dCDP | cytosol | 2.7.1.40 | - | -
rxn00411: CTP:pyruvate O2-phosphotransferase | Phosphoenolpyruvate + CDP => Pyruvate + CTP | cytosol | 2.7.1.40 | - | -
rxn90005 | Pyruvate + TTP <=> Phosphoenolpyruvate + dTDP | cytosol | 2.7.1.40 | - | -
rxn00460: UTP:pyruvate O2-phosphotransferase | UDP + Phosphoenolpyruvate => Pyruvate + UTP | cytosol | 2.7.1.40 | - | -
rxn00556: UTP:D-fructose-6-phosphate 1-phosphotransferase | UTP + D-fructose-6-phosphate => UDP + D-fructose-1,6-bisphosphate | cytosol | 2.7.1.11 | - | -
rxn01347: UTP:Sedoheptulose 7-phosphate 1-phosphotransferase | UTP + Sedoheptulose7-phosphate => UDP + Sedoheptulose 1,7-bisphosphate | cytosol | 2.7.1.11 | - | -
rxn09486: UDP-N-acetylglucosamine diphosphorylase | UTP + N-Acetyl-D-glucosamine1-phosphate <=> PPi + UDP-N-acetyl-D-galactosamine | cytosol | 2.7.7.23 | - | -
rxn09340: UDP-N-acetyl-D-galactosamine pyrophosphohydrolase (periplasm) | H2O + UDP-N-acetyl-D-galactosamine => UMP + N-Acetyl-D-galactosamine 1-phosphate | cytosol | 3.6.1.45 | - | -
rxn03902: UDPMurAc(oyl-L-Ala-D-gamma-Glu-L-Lys-D-Ala-D-Ala):undecaprenyl- | Undecaprenylphosphate + UDP-N-acetylmuramoyl-L-alanyl-D-glutamyl-L-lysyl-D-alanyl-D-alanine <=> UMP + N-acetylmuramoyl-L-alanyl-D-glutamyl-L-lysyl-D-alanyl-D-alanine-diphosphoundecaprenol | cytosol | 2.7.8.13 | - | -
rxn03405: UDP-N-acetylglucosamine-N-acetylmuramyl-(pentapeptide)pyrophosphoryl-undecaprenol N-acetylglucosamine transferase | UDP-N-acetylglucosamine + N-acetylmuramoyl-L-alanyl-D-glutamyl-L-lysyl-D-alanyl-D-alanine-diphosphoundecaprenol <=> UDP + Undecaprenyl-diphospho-N-acetylmuramoyl-(N-acetylglucosamine)-L-alanyl-D-glutamyl-L-lysyl-D-alanyl-D-alanine | cytosol | 2.4.1.227 | - | -
rxn03406: Undecaprenyl-diphospho-N-acetylmuramoyl-(N-acetylglucosamine)- | ATP + NH3 + Undecaprenyl-diphospho-N-acetylmuramoyl-(N-acetylglucosamine)-L-alanyl-D-glutamyl-L-lysyl-D-alanyl-D-alanine => ADP + Phosphate + H+ + Undecaprenyl-diphospho-N-acetylmuramoyl-(N-acetylglucosamine)-L-alanyl-D-glutaminyl-L-lysyl-D-alanyl-D-alanine | cytosol | 6.3.1.2 | - | -
rxn08035: N-acetyl-D-galactosamine 1-phosphatase (periplasm) | H2O + N-Acetyl-D-galactosamine 1-phosphate => Phosphate + H+ + N-Acetyl-D-chondrosamine | cytosol | 3.1.3.10 | - | -
rxn00517: ITP:pyruvate O2-phosphotransferase | Phosphoenolpyruvate + IDP => Pyruvate + ITP | cytosol | 2.7.1.40 | - | -
rxn00557: ITP:D-fructose-6-phosphate 1-phosphotransferase | ITP + D-fructose-6-phosphate => IDP + D-fructose-1,6-bisphosphate | cytosol | 2.7.1.11 | - | -
rxn08067: adentylate kinase (ITP) | AMP + ITP <=> ADP + IDP | cytosol | 2.7.4.3 | - | -
rxn01348: ITP:Sedoheptulose 7-phosphate 1-phosphotransferase | ITP + Sedoheptulose7-phosphate => IDP + Sedoheptulose 1,7-bisphosphate | cytosol | 2.7.1.11 | - | -
rxn00554: CTP:D-fructose-6-phosphate 1-phosphotransferase | CTP + D-fructose-6-phosphate => CDP + D-fructose-1,6-bisphosphate | cytosol | 2.7.1.11 | - | -
rxn01346: CTP:Sedoheptulose 7-phosphate 1-phosphotransferase | CTP + Sedoheptulose7-phosphate => CDP + Sedoheptulose 1,7-bisphosphate | cytosol | 2.7.1.11 | - | -
rxn08306: CDP-diacylglycerol synthetase (n-C12:0) | CTP + 1,2-didodecanoyl-sn-glycerol 3-phosphate <=> PPi + CDP-1,2-didodecanoylglycerol | cytosol | 2.7.7.41 | - | -
rxn09205: Phosphatidylserine syntase (n-C12:0) | L-Serine + CDP-1,2-didodecanoylglycerol => CMP + H+ + phosphatidylserine didodecanoyl | cytosol | 2.7.8.8 | - | -
rxn09197: Phosphatidylserine decarboxylase (n-C12:0) | 2 H+ + phosphatidylserine didodecanoyl <=> CO2 + phosphatidylethanolamine didodecanoyl | cytosol | 4.1.1.65 | - | -
rxn08307: CDP-diacylglycerol synthetase (n-C14:0) | CTP + 1,2-ditetradecanoyl-sn-glycerol 3-phosphate <=> PPi + CDP-1,2-ditetradecanoylglycerol | cytosol | 2.7.7.41 | - | -
rxn09206: Phosphatidylserine syntase (n-C14:0) | L-Serine + CDP-1,2-ditetradecanoylglycerol => CMP + H+ + phosphatidylserine ditetradecanoyl | cytosol | 2.7.8.8 | - | -
rxn09198: Phosphatidylserine decarboxylase (n-C14:0) | 2 H+ + phosphatidylserine ditetradecanoyl <=> CO2 + phosphatidylethanolamine ditetradecanoyl | cytosol | 4.1.1.65 | - | -
rxn08308: CDP-diacylglycerol synthetase (n-C14:1) | CTP + 1,2-ditetradec-7-enoyl-sn-glycerol 3-phosphate <=> PPi + CDP-1,2-ditetradec-7-enoylglycerol | cytosol | 2.7.7.41 | - | -
rxn09207: Phosphatidylserine syntase (n-C14:1) | L-Serine + CDP-1,2-ditetradec-7-enoylglycerol => CMP + H+ + phosphatidylserine ditetradec-7-enoyl | cytosol | 2.7.8.8 | - | -
rxn09199: Phosphatidylserine decarboxylase (n-C14:1) | 2 H+ + phosphatidylserine ditetradec-7-enoyl <=> CO2 + phosphatidylethanolamine ditetradec-7-enoyl | cytosol | 4.1.1.65 | - | -
rxn08309: CDP-diacylglycerol synthetase (n-C16:0) | CTP + 1,2-dihexadecanoyl-sn-glycerol 3-phosphate <=> PPi + CDP-1,2-dihexadecanoylglycerol | cytosol | 2.7.7.41 | - | -
rxn09208: Phosphatidylserine syntase (n-C16:0) | L-Serine + CDP-1,2-dihexadecanoylglycerol => CMP + H+ + phosphatidylserine dihexadecanoyl | cytosol | 2.7.8.8 | - | -
rxn09200: Phosphatidylserine decarboxylase (n-C16:0) | 2 H+ + phosphatidylserine dihexadecanoyl <=> CO2 + phosphatidylethanolamine dihexadecanoyl | cytosol | 4.1.1.65 | - | -
rxn08310: CDP-diacylglycerol synthetase (n-C16:1) | CTP + 1,2-dihexadec-9-enoyl-sn-glycerol 3-phosphate <=> PPi + CDP-1,2-dihexadec-9-enoylglycerol | cytosol | 2.7.7.41 | - | -
rxn09209: Phosphatidylserine syntase (n-C16:1) | L-Serine + CDP-1,2-dihexadec-9-enoylglycerol => CMP + H+ + phosphatidylserine dihexadec-9-enoyl | cytosol | 2.7.8.8 | - | -
rxn09201: Phosphatidylserine decarboxylase (n-C16:1) | 2 H+ + phosphatidylserine dihexadec-9-enoyl <=> CO2 + phosphatidylethanolamine dihexadec-9enoyl | cytosol | 4.1.1.65 | - | -
rxn08311: CDP-diacylglycerol synthetase (n-C18:0) | CTP + 1,2-dioctadecanoyl-sn-glycerol 3-phosphate <=> PPi + CDP-1,2-dioctadecanoylglycerol | cytosol | 2.7.7.41 | - | -
rxn09210: Phosphatidylserine syntase (n-C18:0) | L-Serine + CDP-1,2-dioctadecanoylglycerol => CMP + H+ + phosphatidylserine dioctadecanoyl | cytosol | 2.7.8.8 | - | -
rxn09202: Phosphatidylserine decarboxylase (n-C18:0) | 2 H+ + phosphatidylserine dioctadecanoyl <=> CO2 + phosphatidylethanolamine dioctadecanoyl | cytosol | 4.1.1.65 | - | -
rxn08312: CDP-diacylglycerol synthetase (n-C18:1) | CTP + 1,2-dioctadec-11-enoyl-sn-glycerol 3-phosphate <=> PPi + CDP-1,2-dioctadec-11-enoylglycerol | cytosol | 2.7.7.41 | - | -
rxn09211: Phosphatidylserine syntase (n-C18:1) | L-Serine + CDP-1,2-dioctadec-11-enoylglycerol => CMP + H+ + phosphatidylserine dioctadec-11-enoyl | cytosol | 2.7.8.8 | - | -
rxn09203: Phosphatidylserine decarboxylase (n-C18:1) | 2 H+ + phosphatidylserine dioctadec-11-enoyl <=> CO2 + phosphatidylethanolamine dioctadec-11-enoyl | cytosol | 4.1.1.65 | - | -
rxn09237: ribonucleoside-triphosphate reductase (CTP) (flavodoxin) | CTP + flavodoxin (reduced) <=> H2O + dCTP + flavodoxin (oxidized) | cytosol | - | - | -
rxn08519: flavodoxin reductase (NADPH) | NADPH + H+ + flavodoxin (oxidized) <=> NADP + flavodoxin (reduced) | cytosol | 1.18.1.2 | - | -
rxn09235: ribonucleoside-triphosphate reductase (ATP) (flavodoxin) | ATP + flavodoxin (reduced) <=> H2O + dATP + flavodoxin (oxidized) | cytosol | - | - | -
rxn09616: mevalonate kinase (ctp) | CTP + Mevalonic acid => CDP + 5-phosphomevalonate | cytosol | 2.7.1.36 | - | -
rxn10003: phosphopantothenate-cysteine ligase | CTP + L-Cysteine + 4-phosphopantothenate => Phosphate + H+ + CDP + (R)-4'-Phosphopantothenoyl-L-cysteine | cytosol | 6.3.2.5 | - | -
rxn10220: isoheptadecanoyl-phosphatidate cytidylyltransferase | CTP + 1,2-diisoheptadecanoyl-sn-glycerol 3-phosphate <=> PPi + CDP-1,2-diisoheptadecanoylglycerol | cytosol | 2.7.7.41 | - | -
rxn10226: isoheptadecanoyl-CDPdiacylglycerol-serine O-phosphatidyltransferase | L-Serine + CDP-1,2-diisoheptadecanoylglycerol => CMP + H+ + Diisoheptadecanoylphosphatidylserine | cytosol | 2.7.8.8 | - | -
rxn10221: anteisoheptadecanoyl-phosphatidate cytidylyltransferase | CTP + 1,2-dianteisoheptadecanoyl-sn-glycerol 3-phosphate <=> PPi + CDP-1,2-dianteisoheptadecanoylglycerol | cytosol | 2.7.7.41 | - | -
rxn10227: anteisoheptadecanoyl-CDPdiacylglycerol-serine O-phosphatidyltransferase | L-Serine + CDP-1,2-dianteisoheptadecanoylglycerol => CMP + H+ + Dianteisoheptadecanoylphosphatidylserine | cytosol | 2.7.8.8 | - | -
rxn10222: isotetradecanoyl-phosphatidate cytidylyltransferase | CTP + 1,2-diisotetradecanoyl-sn-glycerol 3-phosphate <=> PPi + CDP-1,2-diisotetradecanoylglycerol | cytosol | 2.7.7.41 | - | -
rxn10228: isotetradecanoyl-CDPdiacylglycerol-serine O-phosphatidyltransferase | L-Serine + CDP-1,2-diisotetradecanoylglycerol => CMP + H+ + Diisotetradecanoylphosphatidylserine | cytosol | 2.7.8.8 | - | -
rxn10223: isopentadecanoyl-phosphatidate cytidylyltransferase | CTP + 1,2-diisopentadecanoyl-sn-glycerol 3-phosphate <=> PPi + CDP-1,2-diisopentadecanoylglycerol | cytosol | 2.7.7.41 | - | -
rxn10229: isopentadecanoyl-CDPdiacylglycerol-serine O-phosphatidyltransferase | L-Serine + CDP-1,2-diisopentadecanoylglycerol => CMP + H+ + Diisopentadecanoylphosphatidylserine | cytosol | 2.7.8.8 | - | -
rxn10224: anteisopentadecanoyl-phosphatidate cytidylyltransferase | CTP + 1,2-dianteisopentadecanoyl-sn-glycerol 3-phosphate <=> PPi + CDP-1,2-dianteisopentadecanoylglycerol | cytosol | 2.7.7.41 | - | -
rxn10230: anteisopentadecanoyl-CDPdiacylglycerol-serine O-phosphatidyltransferase | L-Serine + CDP-1,2-dianteisopentadecanoylglycerol => CMP + H+ + Dianteisopentadecanoylphosphatidylserine | cytosol | 2.7.8.8 | - | -
rxn10225: isohexadecanoyl-phosphatidate cytidylyltransferase | CTP + 1,2-diisohexadecanoyl-sn-glycerol 3-phosphate <=> PPi + CDP-1,2-diisohexadecanoylglycerol | cytosol | 2.7.7.41 | - | -
rxn10231: isohexadecanoyl-CDPdiacylglycerol-serine O-phosphatidyltransferase | L-Serine + CDP-1,2-diisohexadecanoylglycerol => CMP + H+ + Diisohexadecanoylphosphatidylserine | cytosol | 2.7.8.8 | - | -
rxn03194: (S)-2-Aceto-2-hydroxybutanoate pyruvate-lyase (carboxylating) | 2-Oxobutyrate + 2-Hydroxyethyl-ThPP => TPP + 2-Aceto-2-hydroxybutanoate | cytosol | 2.2.1.6 | - | -
rxn04676: D-xylulose-5-phosphate:thiamin diphosphate | TPP + D-Xylulose5-phosphate <=> Glyceraldehyde3-phosphate + 2-(1,2-Dihydroxyethyl)-TPP | cytosol | 2.2.1.1, 2.2.1.3 | - | -
rxn04678: D-Sedoheptulose-7-phosphate:thiamin diphosphate | TPP + Sedoheptulose7-phosphate <=> ribose-5-phosphate + 2-(1,2-Dihydroxyethyl)-TPP | cytosol | 2.2.1.1 | - | -
rxn09632: thiamin diphosphatase, extracellular | 2 H2O + TPP => 2 Phosphate + 2 H+ + Thiamin | cytosol | 3.1.3.2 | - | -
rxn13741: proline oxidase | L-Proline + Ubiquinone-8 => H+ + 1-Pyrroline-5-carboxylate + Ubiquinol-8 | cytosol | 1.5.1.2 | - | -
rxn03095: Taurodeoxycholate amidohydrolase | H2O + Taurodeoxycholate <=> Taurine + Deoxycholate | cytosol | 3.5.1.24 | - | -
rxn00559: D-Mannose-6-phosphate ketol-isomerase | D-mannose-6-phosphate <=> D-fructose-6-phosphate | cytosol | 5.3.1.8 | - | -
rxn00551: Pyrophosphate:D-fructose-6-phosphate 1-phosphotransferase | PPi + D-fructose-6-phosphate => Phosphate + H+ + D-fructose-1,6-bisphosphate | cytosol | 2.7.1.90 | - | -
rxn00558: D-Glucose-6-phosphate ketol-isomerase | D-glucose-6-phosphate <=> D-fructose-6-phosphate | cytosol | 5.3.1.9 | - | -
rxn00585: trans-1,2-dihydrobenzene-1,2-diol:NADP+ oxidoreductase | NADP + trans-1,2-Dihydrobenzene-1,2-diol => NADPH + H+ + Catechol | cytosol | 1.3.1.20 | - | -
rxn00609: 1L-myo-Inositol-1-phosphate lyase (isomerizing) | Inositol 1-phosphate <=> D-glucose-6-phosphate | cytosol | 5.5.1.4 | - | -
rxn00622: Glycerophosphodiester glycerophosphohydrolase | H2O + Glycerophosphodiester => Alcohol + Glycerol-3-phosphate | cytosol | 3.1.4.46 | - | -
rxn12013: thiol-containing-reductant:hydroperoxide oxidoreductase | H2O + Alcohol + R-S-S-R => 2 RSH + ROOH | cytosol | 1.11.1.15 | - | -
rxn07199: thiol-containing-reductant:hydroperoxide oxidoreductase | 2 RSH + ROOH <=> H2O + ROH + R-S-S-R | cytosol | 1.11.1.15 | - | -
rxn05269: G3POA_BS | Glycerol-3-phosphate + 0.1 Palmitoyl-CoA + 0.03 strcoa + 0.03 Myristoyl-CoA + 0.07 fa11coa + 0.17 fa12coa + 0.01 fa1coa + 0.2 fa3coa + 0.34 fa4coa + 0.05 fa6coa <=> CoA + 0.01 1ag3p_BS | cytosol | 2.3.1.15 | - | -
rxn10410: glycerol-3-phosphate O-acyltransferase | Glycerol-3-phosphate + 0.1 Palmitoyl-CoA + 0.03 strcoa + 0.03 Myristoyl-CoA + 0.07 Iso-C17:0 CoA + 0.17 Anteiso-C17:0 CoA + 0.01 Iso-C14:0 CoA + 0.2 Iso-C15:0 CoA + 0.34 Anteiso-C15:0 CoA + 0.05 Iso-C16:0 CoA <=> CoA + 0.01 1ag3p_BS | cytosol | 2.3.1.15 | - | -
rxn08546: glycerol-3-phosphate acyltransferase (C12:0) | Glycerol-3-phosphate + Dodecanoyl-ACP => ACP + 1-dodecanoyl-sn-glycerol 3-phosphate | cytosol | 2.3.1.15 | - | -
rxn08085: 1-tetradec-7-enoyl-sn-glycerol 3-phosphate O-acyltransferase (n-C14:1) | Tetradecenoyl-ACP + 1-tetradec-7-enoyl-sn-glycerol 3-phosphate <=> ACP + 1,2-ditetradec-7-enoyl-sn-glycerol 3-phosphate | cytosol | 2.3.1.51 | - | -
rxn08089: 1-octadec-7-enoyl-sn-glycerol 3-phosphate O-acyltransferase (n-C18:1) | Octadecenoyl-ACP + 1-octadec-11-enoyl-sn-glycerol 3-phosphate <=> ACP + 1,2-dioctadec-11-enoyl-sn-glycerol 3-phosphate | cytosol | 2.3.1.51 | - | -
rxn08548: glycerol-3-phosphate acyltransferase (C14:1) | Glycerol-3-phosphate + Tetradecenoyl-ACP <=> ACP + 1-tetradec-7-enoyl-sn-glycerol 3-phosphate | cytosol | 2.3.1.15 | - | -
rxn08552: glycerol-3-phosphate acyltransferase (C18:1) | Glycerol-3-phosphate + Octadecenoyl-ACP <=> ACP + 1-octadec-11-enoyl-sn-glycerol 3-phosphate | cytosol | 2.3.1.15 | - | -
rxn09068: Phosphatidate phosphatase (n-C18:1) | H2O + 1,2-dioctadec-11-enoyl-sn-glycerol 3-phosphate => Phosphate + H+ + 1,2-Diacyl-sn-glycerol dioctadec-11-enoyl | cytosol | 3.1.3.4 | - | -
rxn08300: diacylglycerol kinase (n-C18:1) | ATP + 1,2-Diacyl-sn-glycerol dioctadec-11-enoyl => ADP + 1,2-dioctadec-11-enoyl-sn-glycerol 3-phosphate | cytosol | 2.7.1.107 | - | -
rxn09064: Phosphatidate phosphatase (n-C14:1) | H2O + 1,2-ditetradec-7-enoyl-sn-glycerol 3-phosphate => Phosphate + H+ + 1,2-Diacyl-sn-glycerol ditetradec-7-enoyl | cytosol | 3.1.3.4 | - | -
rxn08296: diacylglycerol kinase (n-C14:1) | ATP + 1,2-Diacyl-sn-glycerol ditetradec-7-enoyl => ADP + 1,2-ditetradec-7-enoyl-sn-glycerol 3-phosphate | cytosol | 2.7.1.107 | - | -
rxn08083: 1-tetradecanoyl-sn-glycerol 3-phosphate O-acyltransferase (n-C12:0) | Dodecanoyl-ACP + 1-dodecanoyl-sn-glycerol 3-phosphate => ACP + 1,2-didodecanoyl-sn-glycerol 3-phosphate | cytosol | 2.3.1.51 | - | -
rxn09062: Phosphatidate phosphatase (n-C12:0) | H2O + 1,2-didodecanoyl-sn-glycerol 3-phosphate => Phosphate + H+ + 1,2-Diacyl-sn-glycerol didodecanoyl | cytosol | 3.1.3.4 | - | -
rxn08294: diacylglycerol kinase (n-C12:0) | ATP + 1,2-Diacyl-sn-glycerol didodecanoyl => ADP + 1,2-didodecanoyl-sn-glycerol 3-phosphate | cytosol | 2.7.1.107 | - | -
rxn08547: glycerol-3-phosphate acyltransferase (C14:0) | Glycerol-3-phosphate + Myristoyl-ACP => ACP + 1-tetradecanoyl-sn-glycerol 3-phosphate | cytosol | 2.3.1.15 | - | -
rxn08084: 1-tetradecanoyl-sn-glycerol 3-phosphate O-acyltransferase (n-C14:0) | Myristoyl-ACP + 1-tetradecanoyl-sn-glycerol 3-phosphate => ACP + 1,2-ditetradecanoyl-sn-glycerol 3-phosphate | cytosol | 2.3.1.51 | - | -
rxn09063: Phosphatidate phosphatase (n-C14:0) | H2O + 1,2-ditetradecanoyl-sn-glycerol 3-phosphate => Phosphate + H+ + 1,2-Diacyl-sn-glycerol ditetradecanoyl | cytosol | 3.1.3.4 | - | -
rxn08295: diacylglycerol kinase (n-C14:0) | ATP + 1,2-Diacyl-sn-glycerol ditetradecanoyl => ADP + 1,2-ditetradecanoyl-sn-glycerol 3-phosphate | cytosol | 2.7.1.107 | - | -
rxn10212: myristoyl-1-acylglycerol-3-phosphate O-acyltransferase | Myristoyl-CoA + 1-tetradecanoyl-sn-glycerol 3-phosphate => CoA + 1,2-ditetradecanoyl-sn-glycerol 3-phosphate | cytosol | 2.3.1.51 | - | -
rxn08549: glycerol-3-phosphate acyltransferase (C16:0) | Glycerol-3-phosphate + Palmitoyl-ACP => ACP + 1-hexadecanoyl-sn-glycerol 3-phosphate | cytosol | 2.3.1.15 | - | -
rxn08086: 1-hexadecanoyl-sn-glycerol 3-phosphate O-acyltransferase (n-C16:0) | Palmitoyl-ACP + 1-hexadecanoyl-sn-glycerol 3-phosphate => ACP + 1,2-dihexadecanoyl-sn-glycerol 3-phosphate | cytosol | 2.3.1.51 | - | -
rxn09065: Phosphatidate phosphatase (n-C16:0) | H2O + 1,2-dihexadecanoyl-sn-glycerol 3-phosphate => Phosphate + H+ + 1,2-Diacyl-sn-glycerol dihexadecanoyl | cytosol | 3.1.3.4 | - | -
rxn08297: diacylglycerol kinase (n-C16:0) | ATP + 1,2-Diacyl-sn-glycerol dihexadecanoyl => ADP + 1,2-dihexadecanoyl-sn-glycerol 3-phosphate | cytosol | 2.7.1.107 | - | -
rxn10211: palmitoyl-1-acylglycerol-3-phosphate O-acyltransferase | Palmitoyl-CoA + 1-hexadecanoyl-sn-glycerol 3-phosphate => CoA + 1,2-dihexadecanoyl-sn-glycerol 3-phosphate | cytosol | 2.3.1.51 | - | -
rxn08550: glycerol-3-phosphate acyltransferase (C16:1) | Glycerol-3-phosphate + Hexadecenoyl-ACP => ACP + 1-hexadec-9-enoyl-sn-glycerol 3-phosphate | cytosol | 2.3.1.15 | - | -
rxn08087: 1-hexadec-7-enoyl-sn-glycerol 3-phosphate O-acyltransferase (n-C16:1) | Hexadecenoyl-ACP + 1-hexadec-9-enoyl-sn-glycerol 3-phosphate => ACP + 1,2-dihexadec-9-enoyl-sn-glycerol 3-phosphate | cytosol | 2.3.1.51 | - | -
rxn09066: Phosphatidate phosphatase (n-C16:1) | H2O + 1,2-dihexadec-9-enoyl-sn-glycerol 3-phosphate => Phosphate + H+ + 1,2-Diacyl-sn-glycerol dihexadec-9-enoyl | cytosol | 3.1.3.4 | - | -
rxn08298: diacylglycerol kinase (n-C16:1) | ATP + 1,2-Diacyl-sn-glycerol dihexadec-9-enoyl => ADP + 1,2-dihexadec-9-enoyl-sn-glycerol 3-phosphate | cytosol | 2.7.1.107 | - | -
rxn08551: glycerol-3-phosphate acyltransferase (C18:0) | Glycerol-3-phosphate + Octadecanoyl-ACP => ACP + 1-octadecanoyl-sn-glycerol 3-phosphate | cytosol | 2.3.1.15 | - | -
rxn08088: 1-octadecanoyl-sn-glycerol 3-phosphate O-acyltransferase (n-C18:0) | Octadecanoyl-ACP + 1-octadecanoyl-sn-glycerol 3-phosphate => ACP + 1,2-dioctadecanoyl-sn-glycerol 3-phosphate | cytosol | 2.3.1.51 | - | -
rxn09067: Phosphatidate phosphatase (n-C18:0) | H2O + 1,2-dioctadecanoyl-sn-glycerol 3-phosphate => Phosphate + H+ + 1,2-Diacyl-sn-glycerol dioctadecanoyl | cytosol | 3.1.3.4 | - | -
rxn08299: diacylglycerol kinase (n-C18:0) | ATP + 1,2-Diacyl-sn-glycerol dioctadecanoyl => ADP + 1,2-dioctadecanoyl-sn-glycerol 3-phosphate | cytosol | 2.7.1.107 | - | -
rxn10213: stearoyl-1-acylglycerol-3-phosphate O-acyltransferase | strcoa + 1-octadecanoyl-sn-glycerol 3-phosphate => CoA + 1,2-dioctadecanoyl-sn-glycerol 3-phosphate | cytosol | 2.3.1.51 | - | -
rxn10202: palmitoyl-glycerol-3-phosphate O-acyltransferase | Glycerol-3-phosphate + Palmitoyl-CoA => CoA + 1-hexadecanoyl-sn-glycerol 3-phosphate | cytosol | 2.3.1.15 | - | -
rxn10203: myristoyl-glycerol-3-phosphate O-acyltransferase | Glycerol-3-phosphate + Myristoyl-CoA => CoA + 1-tetradecanoyl-sn-glycerol 3-phosphate | cytosol | 2.3.1.15 | - | -
rxn10205: isoheptadecanoyl-glycerol-3-phosphate O-acyltransferase | Glycerol-3-phosphate + fa11coa => CoA + 1-isoheptadecanoyl-sn-glycerol 3-phosphate | cytosol | 2.3.1.15 | - | -
rxn10214: isoheptadecanoyl-1-acylglycerol-3-phosphate O-acyltransferase | fa11coa + 1-isoheptadecanoyl-sn-glycerol 3-phosphate => CoA + 1,2-diisoheptadecanoyl-sn-glycerol 3-phosphate | cytosol | 2.3.1.51 | - | -
rxn10238: isoheptadecanoyl-phosphatidic acid phosphatase | H2O + 1,2-diisoheptadecanoyl-sn-glycerol 3-phosphate => Phosphate + H+ + 1,2-Diisoheptadecanoyl-sn-glycerol | cytosol | 3.1.3.4 | - | -
rxn10253: isoheptadecanoyl-Diacylglycerol kinase | ATP + 1,2-Diisoheptadecanoyl-sn-glycerol => ADP + 1,2-diisoheptadecanoyl-sn-glycerol 3-phosphate | cytosol | 2.7.1.107 | - | -
rxn10206: anteisoheptadecanoyl-glycerol-3-phosphate O-acyltransferase | Glycerol-3-phosphate + fa12coa => CoA + 1-anteisoheptadecanoyl-sn-glycerol 3-phosphate | cytosol | 2.3.1.15 | - | -
rxn10215: anteisoheptadecanoyl-1-acylglycerol-3-phosphate O-acyltransferase | fa12coa + 1-anteisoheptadecanoyl-sn-glycerol 3-phosphate => CoA + 1,2-dianteisoheptadecanoyl-sn-glycerol 3-phosphate | cytosol | 2.3.1.51 | - | -
rxn10239: anteisoheptadecanoyl-phosphatidic acid phosphatase | H2O + 1,2-dianteisoheptadecanoyl-sn-glycerol 3-phosphate => Phosphate + H+ + 1,2-Dianteisoheptadecanoyl-sn-glycerol | cytosol | 3.1.3.4 | - | -
rxn10254: anteisoheptadecanoyl-Diacylglycerol kinase | ATP + 1,2-Dianteisoheptadecanoyl-sn-glycerol => ADP + 1,2-dianteisoheptadecanoyl-sn-glycerol 3-phosphate | cytosol | 2.7.1.107 | - | -
rxn10207: isotetradecanoyl-glycerol-3-phosphate O-acyltransferase | Glycerol-3-phosphate + fa1coa => CoA + 1-isotetradecanoyl-sn-glycerol 3-phosphate | cytosol | 2.3.1.15 | - | -
rxn10216: isotetradecanoyl-1-acylglycerol-3-phosphate O-acyltransferase | fa1coa + 1-isotetradecanoyl-sn-glycerol 3-phosphate => CoA + 1,2-diisotetradecanoyl-sn-glycerol 3-phosphate | cytosol | 2.3.1.51 | - | -
rxn10240: isotetradecanoyl-phosphatidic acid phosphatase | H2O + 1,2-diisotetradecanoyl-sn-glycerol 3-phosphate => Phosphate + H+ + 1,2-Diisotetradecanoyl-sn-glycerol | cytosol | 3.1.3.4 | - | -
rxn10255: isotetradecanoyl-Diacylglycerol kinase | ATP + 1,2-Diisotetradecanoyl-sn-glycerol => ADP + 1,2-diisotetradecanoyl-sn-glycerol 3-phosphate | cytosol | 2.7.1.107 | - | -
rxn10208: isopentadecanoyl-glycerol-3-phosphate O-acyltransferase | Glycerol-3-phosphate + fa3coa => CoA + 1-isopentadecanoyl-sn-glycerol 3-phosphate | cytosol | 2.3.1.15 | - | -
rxn10217: isopentadecanoyl-1-acylglycerol-3-phosphate O-acyltransferase | fa3coa + 1-isopentadecanoyl-sn-glycerol 3-phosphate => CoA + 1,2-diisopentadecanoyl-sn-glycerol 3-phosphate | cytosol | 2.3.1.51 | - | -
rxn10241: isopentadecanoyl-phosphatidic acid phosphatase | H2O + 1,2-diisopentadecanoyl-sn-glycerol 3-phosphate => Phosphate + H+ + 1,2-Diisopentadecanoyl-sn-glycerol | cytosol | 3.1.3.4 | - | -
rxn10256: isopentadecanoyl-Diacylglycerol kinase | ATP + 1,2-Diisopentadecanoyl-sn-glycerol => ADP + 1,2-diisopentadecanoyl-sn-glycerol 3-phosphate | cytosol | 2.7.1.107 | - | -
rxn10209: anteisopentadecanoyl-glycerol-3-phosphate O-acyltransferase | Glycerol-3-phosphate + fa4coa => CoA + 1-anteisopentadecanoyl-sn-glycerol 3-phosphate | cytosol | 2.3.1.15 | - | -
rxn10218: anteisopentadecanoyl-1-acylglycerol-3-phosphate O-acyltransferase | fa4coa + 1-anteisopentadecanoyl-sn-glycerol 3-phosphate => CoA + 1,2-dianteisopentadecanoyl-sn-glycerol 3-phosphate | cytosol | 2.3.1.51 | - | -
rxn10242: anteisopentadecanoyl-phosphatidic acid phosphatase | H2O + 1,2-dianteisopentadecanoyl-sn-glycerol 3-phosphate => Phosphate + H+ + 1,2-Dianteisopentadecanoyl-sn-glycerol | cytosol | 3.1.3.4 | - | -
rxn10257: anteisopentadecanoyl-Diacylglycerol kinase | ATP + 1,2-Dianteisopentadecanoyl-sn-glycerol => ADP + 1,2-dianteisopentadecanoyl-sn-glycerol 3-phosphate | cytosol | 2.7.1.107 | - | -
rxn10210: isohexadecanoyl-glycerol-3-phosphate O-acyltransferase | Glycerol-3-phosphate + fa6coa => CoA + 1-isohexadecanoyl-sn-glycerol 3-phosphate | cytosol | 2.3.1.15 | - | -
rxn10219: isohexadecanoyl-1-acylglycerol-3-phosphate O-acyltransferase | fa6coa + 1-isohexadecanoyl-sn-glycerol 3-phosphate => CoA + 1,2-diisohexadecanoyl-sn-glycerol 3-phosphate | cytosol | 2.3.1.51 | - | -
rxn10243: isohexadecanoyl-phosphatidic acid phosphatase | H2O + 1,2-diisohexadecanoyl-sn-glycerol 3-phosphate => Phosphate + H+ + 1,2-Diisohexadecanoyl-sn-glycerol | cytosol | 3.1.3.4 | - | -
rxn10258: isohexadecanoyl-Diacylglycerol kinase | ATP + 1,2-Diisohexadecanoyl-sn-glycerol => ADP + 1,2-diisohexadecanoyl-sn-glycerol 3-phosphate | cytosol | 2.7.1.107 | - | -
rxn00743: Glycerone phosphate phosphohydrolase (alkaline optimum) | H2O + Glycerone-phosphate => Phosphate + H+ + Glycerone | cytosol | 3.1.3.1 | - | -
rxn00889: sn-Glycero-3-phospho-1-inositol glycerophosphohydrolase | H2O + sn-glycero-3-Phospho-1-inositol => Glycerol-3-phosphate + L-Inositol | cytosol | 3.1.4.44, 3.1.4.46 | - | -
rxn00925: Phenol sulfate sulfohydrolase | H2O + Arylsulfate => Sulfate + H+ + Phenol | cytosol | 3.1.6.1 | - | -
rxn00955: S-(5-deoxy-D-ribos-5-yl)-L-homocysteine homocysteine-lyase | H2O + S-Ribosylhomocysteine => D-Ribose + Homocysteine | cytosol | 4.4.1.21 | - | -
rxn00973: citrate hydro-lyase | Citrate <=> Isocitrate | cytosol | 4.2.1.3 | - | -
rxn01078: alpha-D-Glucosiduronate glucuronohydrolase | H2O + alpha-D-Glucuronoside => Alcohol + Glucuronate | cytosol | 3.2.1.139 | - | -
rxn11641: Bilirubin beta-diglucuronide glucuronosohydrolase | 2 H2O + 6 H+ + Bilirubin-bisglucuronoside + Donor <=> 2 Glucuronate + D-Urobilinogen + Oxidized donor | cytosol | 1.-.-.-, 3.2.1.31 | - | -
rxn01228: Lactose 6-phosphate galactohydrolase | H2O + Lactose-6-phosphate => Phosphate + H+ + LACT | cytosol | 3.2.1.23 | - | -
rxn00816: Lactose galactohydrolase | H2O + LACT => D-Glucose + Galactose | cytosol | 3.2.1.108, 3.2.1.23 | - | -
rxn00223: xylose isomerase | D-Glucose <=> D-Fructose | cytosol | 5.3.1.5 | - | -
rxn00547: ATP:D-fructose 6-phosphotransferase | ATP + D-Fructose => ADP + D-fructose-6-phosphate | cytosol | 2.7.1.1, 2.7.1.4 | - | -
rxn08129: Amylomaltase (maltohexaose) | Maltose + Maltohexaose <=> D-Glucose + Maltoheptaose | cytosol | 2.4.1.25 | - | -
rxn09502: Glucokinase | ATP + D-Glucose => ADP + beta-D-Glucose 6-phosphate | cytosol | 2.7.1.2 | - | -
rxn09978: beta-glucosidase (methyl-alpha-D-glucoside) | H2O + alpha-Methyl-D-glucoside <=> D-Glucose + Methanol | cytosol | 3.2.1.21 | - | -
rxn09979: beta-glucosidase | H2O + beta-Methylglucoside <=> D-Glucose + Methanol | cytosol | 3.2.1.21 | - | -
rxn06196: Protein-L-glutamate-O4-methyl-ester acylhydrolase | H2O + Protein glutamate methyl ester <=> H+ + Methanol + Protein glutamate | cytosol | 3.1.1.61 | - | -
rxn06195: S-Adenosyl-L-methionine:protein-L-glutamate O-methyltransferase | S-Adenosyl-L-methionine + Protein glutamate => S-Adenosyl-homocysteine + Protein glutamate methyl ester | cytosol | 2.1.1.80 | - | -
rxn02776: S-Adenosyl-L-methionine:uroporphyrin-III C-methyltransferase | 2 S-Adenosyl-L-methionine + 2 H+ + Uroporphyrin III <=> 2 S-Adenosyl-homocysteine + Sirohydrochlorin | cytosol | 2.1.1.107 | - | -
rxn09557: uroporphyrinogen methyltransferase | 2 S-Adenosyl-L-methionine + UroporphyrinogenIII <=> 2 S-Adenosyl-homocysteine + 4 H+ + Sirohydrochlorin | cytosol | 2.1.1.107 | - | -
rxn12221: sirohydrochlorin ferrochelatase | Fe2+ + Sirohydrochlorin <=> 2 H+ + Siroheme | cytosol | - | - | -
rxn08582: aldose-1-epimerase | beta D-Galactose <=> Galactose | cytosol | 5.1.3.3 | - | -
rxn01321: N-Acyl-O-acetylneuraminate O-acetylesterase | H2O + N-Acetyl-O-acetylneuraminate => Acetate + H+ + Neu5Ac | cytosol | 3.1.1.53 | - | -
rxn01441: N-Sulfo-D-glucosamine sulfohydrolase | H2O + N-Sulfo-D-glucosamine => Sulfate + GLUM | cytosol | 3.10.1.1 | - | -
rxn01480: 3-Hydroxy-2-methylpropanoate:NAD+ oxidoreductase | NADH + H+ + 3-Oxo-2-methylpropanoate => NAD + 3-Hydroxyisobutyrate | cytosol | 1.1.1.31, 1.1.1.35 | - | -
rxn01562: Pyrimidine-5'-nucleotide phosphoribo(deoxyribo)hydrolase | H2O + Pyrimidine 5'-nucleotide => 3 H+ + ribose-5-phosphate + Pyrimidine | cytosol | 3.2.2.10 | - | -
rxn01650: Pyrimidine-nucleoside:orthophosphate alpha-D-ribosyltransferase | Phosphate + N-D-Ribosylpyrimidine <=> Pyrimidine + Ribose 1-phosphate | cytosol | 2.4.2.2 | - | -
rxn01741: Shikimate:NADP+ 5-oxidoreductase | NADPH + H+ + 5-Dehydroshikimate => NADP + Shikimate | cytosol | 1.1.1.25 | - | -
rxn02046: D-O-Phosphoserine phosphohydrolase | H2O + D-O-Phosphoserine => Phosphate + H+ + D-Serine | cytosol | 3.1.3.3 | - | -
rxn02138: dTDPglucose 4-epimerase | dTDPglucose <=> dTDP-galactose | cytosol | 5.1.3.2 | - | -
rxn02195: 3'-Ribonucleotide phosphohydrolase | H2O + 3'-Ribonucleotide => Phosphate + H+ + Ribonucleoside | cytosol | 3.1.3.6 | - | -
rxn02454: Nucleoside-2',3'-cyclic-phosphate 3'-nucleotidohydrolase | H2O + 2',3'-Cyclic nucleotide => Nucleoside 3'-phosphate | cytosol | 3.1.4.16 | - | -
rxn02570: Hydrogen selenide:NADP+ oxidoreductase | 4 NADPH + 2 H+ + Selenite => 3 H2O + 4 NADP + Selenide | cytosol | 1.8.1.2 | - | -
rxn02581: Galactosylglycerol galactohydrolase | H2O + Galactosylglycerol => Glycerol + Galactose | cytosol | 3.2.1.23 | - | -
rxn02822: Digalactosylceramide galactohydrolase | H2O + Digalactosylceramide => Galactose + Cerebroside | cytosol | 3.2.1.22 | - | -